Isopentenyl diphosphate biosynthesis via DXP pathway in Nitrosomonas stercoris

Class: Isoprenoid biosynthesis. Proteins placed by automatic annotation (unreviewed entries).

Sub-pathway: isopentenyl diphosphate from 1-deoxy-D-xylulose 5-phosphate
Step 1 of 6: 1-deoxy-D-xylulose-5-phosphate reductoisomerase (EC 1.1.1.267). Genes: dxr (Nstercoris_00088, A0A4Y1YLQ4)
  2-C-methyl-D-erythritol 4-phosphate + NADP(+) = 1-deoxy-D-xylulose 5-phosphate + NADPH + H(+) [RHEA:13717]
Step 2 of 6: 2-C-methyl-D-erythritol 4-phosphate cytidylyltransferase (EC 2.7.7.60). Genes: ispD (Nstercoris_01540, A0A4Y1YN92)
  2-C-methyl-D-erythritol 4-phosphate + CTP + H(+) = 4-CDP-2-C-methyl-D-erythritol + diphosphate [RHEA:13429]
Step 3 of 6: 4-(cytidine 5'-diphospho)-2-C-methyl-D-erythritol kinase (EC 2.7.1.148). Genes: ispE (Nstercoris_01898, A0A4Y1YSW0)
  4-CDP-2-C-methyl-D-erythritol + ATP = 4-CDP-2-C-methyl-D-erythritol 2-phosphate + ADP + H(+) [RHEA:18437]
Step 4 of 6: 2-C-methyl-D-erythritol 2,4-cyclodiphosphate synthase (EC 4.6.1.12). Genes: ispF (Nstercoris_01547, A0A4Y1YSG4)
  4-CDP-2-C-methyl-D-erythritol 2-phosphate = 2-C-methyl-D-erythritol 2,4-cyclic diphosphate + CMP [RHEA:23864]
Step 5 of 6: (E)-4-hydroxy-3-methylbut-2-enyl-diphosphate synthase (flavodoxin) (EC 1.17.7.3). Genes: ispG (Nstercoris_00515, A0A4Y1YJT1)
  (2E)-4-hydroxy-3-methylbut-2-enyl diphosphate + oxidized [flavodoxin] + H2O + 2 H(+) = 2-C-methyl-D-erythritol 2,4-cyclic diphosphate + reduced [flavodoxin] [RHEA:43604]
Step 6 of 6: 4-hydroxy-3-methylbut-2-enyl diphosphate reductase (EC 1.17.7.4). Genes: ispH (Nstercoris_01568, A0A4Y1YSG9)
  isopentenyl diphosphate + 2 oxidized [2Fe-2S]-[ferredoxin] + H2O = (2E)-4-hydroxy-3-methylbut-2-enyl diphosphate + 2 reduced [2Fe-2S]-[ferredoxin] + 2 H(+) [RHEA:24488]
  dimethylallyl diphosphate + 2 oxidized [2Fe-2S]-[ferredoxin] + H2O = (2E)-4-hydroxy-3-methylbut-2-enyl diphosphate + 2 reduced [2Fe-2S]-[ferredoxin] + 2 H(+) [RHEA:24825]
